Myo-inositol biosynthesis in Diplodia corticola

Class: Polyol metabolism. Proteins placed by automatic annotation (unreviewed entries).

Sub-pathway: myo-inositol from D-glucose 6-phosphate
Step 1 of 2: inositol-3-phosphate synthase (EC 5.5.1.4). Genes: BKCO1_7300042 (A0A1J9RQB9)
  D-glucose 6-phosphate = 1D-myo-inositol 3-phosphate [RHEA:10716]
Step 2 of 2: inositol-phosphate phosphatase (EC 3.1.3.25). Genes: BKCO1_8000148 (A0A1J9R8U3), BKCO1_2000288 (A0A1J9RH92), BKCO1_1000663 (A0A1J9SLW0)
  a myo-inositol phosphate + H2O = myo-inositol + phosphate [RHEA:24056]
